Organism: Ricinus communis
Source: CastorbeanCyc enzyme list, placed on PMN pathways by enzyme name (computationally predicted pathway/genome database)

Steps:
1. (2E,6E)-farnesyl diphosphate + 5 3-methylbut-3-en-1-yl diphosphate => all-trans-octaprenyl diphosphate + 5 diphosphate (EC 2.5.1.90)
   enzyme: all-trans-octaprenyl-diphosphate synthase, encoded by 46739.T000001, 29989.T000019

Genes (2): 46739.T000001, 29989.T000019

This is the pathway octaprenyl diphosphate biosynthesis

Identifier: PWY-5783
Pathway class: All-trans Polyprenyl Diphosphate Biosynthesis
Linked pathways: all-trans-octaprenyl diphosphate -> demethylmenaquinol-8 biosynthesis I; (2E,6E)-farnesyl diphosphate -> trans, trans-farnesyl diphosphate biosynthesis; all-trans-octaprenyl diphosphate -> demethylmenaquinol-8 biosynthesis I -> ubiquinol-8 biosynthesis (early decarboxylation)
Evidence in the reference record: experimental

Summary (from the reference record of this pathway):
In this pathway multiple units of isopentenyl diphosphate (IPP) undergo a series of polymerizations to form a polyisoprenoid chain.

The sequential addition of isoprenyl units to (2E,6E)-farnesyl diphosphate is performed by polyprenyl diphosphate synthase enzymes such as the Escherichia coli enzyme octaprenyl diphosphate synthase.

Additional isoprenoid units are added to a maximal length that is determined by the specific enzyme. Most organisms generate polyprenyl chains of predominantly one length. Once completed, the polyprenyl chain is incorporated into other molecules, such as quinones. The enzyme that attaches the polyprenyl chain to the quinone precursor molecule does not have a preference towards a particular length. Thus, the length of the polyprenyl chain in the mature quinone molecule is determined by the predominant polyprenyl diphosphate synthase enzyme of the organism.

In most organisms there is one type of a predominant quinone, with a specific polyprenyl chain length. However, most organisms also have minor amounts of quinones with a different polyprenyl chain length. Quinones containing chains of 8 prenyl units are found in all kingdoms of life. They are particularly common among the Archaea (in the form of menaquinone-8) and the Enterobacteriaceae. For a review detailing the distribution of polyprenyl chain length in different bacteria, see [PMID 7022156].

In Escherichia coli K-12 the initial addition of two isoprenyl units to form (2E,6E)-farnesyl diphosphate is catalyzed by geranyl diphosphate synthase / farnesyl diphosphate synthase, encoded by ispA. Additional isoprenoid units are added sequentially to a maximal length of 8 units by octaprenyl diphosphate synthase, encoded by ispB.
